Organism: Buttiauxella noackiae ATCC 51607. Proteins placed by automatic annotation (unreviewed entries).

Sub-pathway: alpha-ribazole from 5,6-dimethylbenzimidazole
Step 1 of 2: nicotinate-nucleotide--dimethylbenzimidazole phosphoribosyltransferase (EC 2.4.2.21). Genes: cobT (M979_1935, A0A1B7HQM9)
  5,6-dimethylbenzimidazole + nicotinate beta-D-ribonucleotide = alpha-ribazole 5'-phosphate + nicotinate + H(+) [RHEA:11196]

Pathway: alpha-ribazole biosynthesis (nucleoside biosynthesis) in Buttiauxella noackiae ATCC 51607.
